Psteckii (Penicillium-GEMs), a genome-scale metabolic model of Penicillium steckii: subsystems with one or two reactions (part 1 of 4)
The model file names no subsystems; reactions are grouped by the subsystem or pathway that their identifiers have in BiGG, VMH, KEGG or MetaCyc, so a group may be only a fragment of its pathway.

- geranylgeranyl diphosphate → diphosphate + phomopsene in the CCO-CYTOSOL. no name ENZRXN-24210, encoded by unknown gene.
- phomopsene → methyl phomopsenoate in the CCO-CYTOSOL. no name RXN-17086, encoded by unknown gene.
Subsystem: methyl phomopsenoate biosynthesis

- 3 S0 + 3 H2O → 2 H+ + sulfite + 2 hydrogen sulfide in the CCO-CYTOSOL. no name R164-RXN, encoded by PENSP6T00000011254.
Subsystem: sulfur disproportionation I (anaerobic)

- NAD+ + (R)-lactaldehyde + H2O → (R)-lactate + 2 H+ + NADH in the CCO-CYTOSOL. no name LACTALDEHYDE-OXI-RXN, encoded by PENSP13T00000000466 or PENSP13T00000001335 or PENSP13T00000001598 or PENSP13T00000003358 or PENSP13T00000003363 or PENSP13T00000003396 or PENSP13T00000007070 or PENSP13T00000008717 or PENSP13T00000009276 or PENSP13T00000009773 or PENSP13T00000010053.
- 2 an oxidized c-type cytochrome + (R)-lactate → 2 H+ + pyruvate + 2 a reduced c-type cytochrome in the CCO-CYTOSOL. no name ENZRXN-13733, encoded by PENSP13T00000003617 or PENSP13T00000005398 or PENSP13T00000007976.
Subsystem: methylglyoxal degradation VI

- 2-nitrophenol + 2 NADPH + 2 H+ + oxygen → 2 NADP+ + nitrite + catechol + H2O in the CCO-CYTOSOL. no name ENZRXN-14179, encoded by PENSP13T00000000433 or PENSP13T00000001622 or PENSP13T00000006280.
Subsystem: 2-nitrophenol degradation

- pyridoxine + NADP+ ⇌ NADPH + H+ + pyridoxal in the CCO-CYTOSOL. no name ENZRXN3O-11284, encoded by PENSP13T00000010184.
Subsystem: pyridoxal 5'-phosphate salvage II (plants)

- carbonic acid ⇌ H2O + CO2 in the CCO-CYTOSOL. no name ENZRXN0-3041, encoded by PENSP13T00000004800 or PENSP13T00000008222.
Subsystem: Nitrogen metabolism

- L-methionine → H+ + (2Z)-2-aminobut-2-enoate + methanethiol in the CCO-CYTOSOL. no name ENZRXN-13654, encoded by PENSP13T00000002053.
Subsystem: L-methionine degradation II

- O-acetyl-L-homoserine + methanethiol → H+ + acetate + L-methionine in the CCO-CYTOSOL. no name ENZRXN-21248, encoded by PENSP13T00000003410.
Subsystem: S-methyl-5-thio-alpha-D-ribose 1-phosphate degradation II

- ATP + beta-nicotinamide D-ribonucleotide + H+ → diphosphate + NAD+ in the CCO-CYTOSOL. no name ENZRXN0-279, encoded by PENSP13T00000007689.
- 5-phospho-alpha-D-ribose 1-diphosphate + ATP + H2O + nicotinate → ADP + beta-nicotinate D-ribonucleotide + phosphate + diphosphate in the CCO-CYTOSOL. no name NICOTINATEPRIBOSYLTRANS-ENZRXN, encoded by PENSP13T00000004734.
Subsystem: superpathway of NAD biosynthesis in eukaryotes

- NAD+ + precorrin-2 → sirohydrochlorin + NADH + 2 H+ in the CCO-CYTOSOL. no name DIMETHUROPORDEHYDROG-ENZRXN, encoded by PENSP13T00000010233.
- sirohydrochlorin + Fe2+ → siroheme + 2 H+ in the CCO-CYTOSOL. no name ENZRXN-14020, encoded by PENSP13T00000010233.
Subsystem: siroheme biosynthesis

- oxaloacetate + H2O → H+ + acetate + oxalate in the CCO-CYTOSOL. no name ENZRXN-18664, encoded by PENSP13T00000007655.
Subsystem: oxalate biosynthesis

- S-adenosyl-L-methionine + 6-hydroxytryprostatin B → H+ + S-adenosyl-L-homocysteine + tryprostatin A in the CCO-CYTOSOL. no name ENZRXN-22952, encoded by PENSP13T00000000297.
- L-tryptophan + 2 ATP + L-proline → brevianamide F + 2 ADP + 2 phosphate + 2 H+ in the CCO-CYTOSOL. no name ENZRXN-22945, encoded by PENSP13T00000000926.
Subsystem: fumitremorgin C biosynthesis

- H+ + S-adenosyl-L-methionine → CO2 + S-adenosyl 3-(methylthio)propylamine in the CCO-CYTOSOL. no name ENZRXN-11862, encoded by PENSP13T00000008284.
- spermidine + S-adenosyl 3-(methylthio)propylamine → spermine + H+ + S-methyl-5'-thioadenosine in the CCO-CYTOSOL. no name ENZRXN3O-1413, encoded by PENSP13T00000004488.
Subsystem: spermine biosynthesis

- aldehydo-L-galactonate → 2-dehydro-3-deoxy-L-galactonate + H2O in the CCO-CYTOSOL. no name ENZRXN-17741, encoded by PENSP13T00000009135.
- 2-dehydro-3-deoxy-L-galactonate → L-glyceraldehyde + pyruvate in the CCO-CYTOSOL. no name ENZRXN-17742, encoded by PENSP13T00000004442.
Subsystem: D-galacturonate degradation III

- H+ + NADH + 3-sulfolactaldehyde → NAD+ + 3-sulfopropanediol in the CCO-CYTOSOL. no name ENZRXN0-7824, encoded by PENSP13T00000008297.
Subsystem: sulfoquinovose degradation I

- 1-O-sinapoyl-beta-D-glucose + (S)-malate → sinapoyl-(S)-malate + D-glucopyranose in the CCO-CYTOSOL. no name ENZRXN-8041, encoded by PENSP13T00000002466.
Subsystem: sinapate ester biosynthesis

- coenzyme A + an [apo BCAA dehydrogenase E2 protein] N6-S-[2-methylpropanoyl]dihydrolipoyl-L-lysine → isobutanoyl-CoA + an [apo BCAA dehydrogenase E2 protein] N6-dihydrolipoyl-L-lysine in the CCO-CYTOSOL. no name ENZRXN-12523, encoded by PENSP13T00000007156.
Subsystem: 2-oxoisovalerate decarboxylation to isobutanoyl-CoA

- NAD+ + isobutanol ⇌ isobutanal + H+ + NADH in the CCO-CYTOSOL. no name ENZRXN3O-4172, encoded by PENSP13T00000005609.
Subsystem: L-valine degradation II

- alpha-D-sedoheptulopyranose 7-phosphate → phosphate + H2O + (R)-demethyl-4-deoxygadusol in the CCO-CYTOSOL. no name ENZRXN-24499, encoded by PENSP13T00000003713.
- glycine + ATP + (S)-4-deoxygadusol → ADP + mycosporine glycine + phosphate + 2 H+ in the CCO-CYTOSOL. no name ENZRXN-24501, encoded by PENSP13T00000009674.
Subsystem: shinorine biosynthesis

- oxygen + alpha-tocopherol + H+ + NADPH → NADP+ + H2O + 13'-hydroxy-alpha-tocopherol in the CCO-CYTOSOL. no name ENZRXN-17232, encoded by PENSP13T00000000805 or PENSP13T00000001428.
Subsystem: alpha-tocopherol degradation

- H2O + acetylcholine → choline + H+ + acetate in the CCO-CYTOSOL. no name ENZRXN-19571, encoded by PENSP13T00000003191 or PENSP13T00000004896 or PENSP13T00000007546.
Subsystem: Glycerophospholipid metabolism

- (2E,5Z)-tetradecenoyl-CoA → 3-trans,5-cis-tetradecadienoyl-CoA in the CCO-CYTOSOL. no name ENOYL-COA-DELTA-ISOM-ENZRXN, encoded by PENSP13T00000003285.
Subsystem: oleate beta-oxidation (thioesterase-dependent, yeast)

- dimethylsulfoniopropanoate → dimethyl sulfide + acrylate + H+ in the CCO-CYTOSOL. no name ENZRXN-15404, encoded by PENSP13T00000000981.
Subsystem: dimethylsulfoniopropanoate degradation I (cleavage)

- H2O + NAD+ + (S)-2-amino-6-oxohexanoate ⇌ 2 H+ + L-2-aminoadipate + NADH in the CCO-CYTOSOL. no name ALLYSINE-DEHYDROG-RXN, no gene assigned.
Subsystem: Lysine degradation

- (S)-1-pyrroline-5-carboxylate + 2 ATP + S-adenosyl-L-methionine + L-arginine → 2 diphosphate + S-adenosyl-L-homocysteine + H2O + 2 H+ + peramine + 2 AMP in the CCO-CYTOSOL. no name ENZRXN-23334, encoded by PENSP13T00000001760.
Subsystem: peramine biosynthesis

- an odd numbered straight chain 2,3,4-saturated fatty aldehyde + H2O + NAD+ → 2 H+ + NADH + an odd numbered straight chain 2,3,4-saturated fatty acid in the CCO-CYTOSOL. fatty aldehyde dehydrogenase, encoded by PENSP13T00000000048 or PENSP13T00000002069 or PENSP13T00000003652 or PENSP13T00000004055.
- an odd numbered straight chain 2,3,4-saturated fatty acid + coenzyme A + ATP → AMP + an odd numbered straight chain 2,3,4-saturated fatty acyl CoA + diphosphate in the CCO-CYTOSOL. straight chain fatty acyl-CoA ligase, encoded by PENSP13T00000000650 or PENSP13T00000002895.
Subsystem: fatty acid alpha-oxidation III

- H+ + oxalate ⇌ formate + CO2 in the CCO-CYTOSOL. no name ENZRXN-18663, encoded by PENSP13T00000000575 or PENSP13T00000002207 or PENSP13T00000003581.
Subsystem: oxalate degradation V

- acetate + ATP + coenzyme A → diphosphate + acetyl-CoA + AMP in the CCO-CYTOSOL. no name ENZRXN-14534, encoded by PENSP13T00000009694 or PENSP13T00000010253.
- ATP + acetate ⇌ acetyl phosphate + ADP in the CCO-CYTOSOL. no name ENZRXN-481, encoded by PENSP13T00000004026.
Subsystem: superpathway of acetate utilization and formation

- H2O + trans-oct-2-enoyl-CoA → (R)-3-hydroxyoctanoyl-CoA in the CCO-CYTOSOL. no name RXN-14276, encoded by PENSP13T00000009364.
- NAD+ + (R)-3-hydroxyoctanoyl-CoA → NADH + 3-oxooctanoyl-CoA + H+ in the CCO-CYTOSOL. no name RXN-14275, encoded by PENSP13T00000001955.
Subsystem: 6-gingerol analog biosynthesis (engineered)

- 6-dehydroguadinomine B + 2-oxoglutarate + oxygen → guadinomine B + CO2 + succinate in the CCO-CYTOSOL. GdnI, encoded by PENSP13T00000002462 or PENSP13T00000010088.
Subsystem: guadinomine B biosynthesis

- melibiose + H2O → D-galactopyranose + D-glucopyranose in the CCO-CYTOSOL. alpha-D-galactoside galactohydrolase, encoded by PENSP13T00000000154.
Subsystem: melibiose degradation

- coenzyme A + ATP + acetoacetate → acetoacetyl-CoA + AMP + diphosphate in the CCO-CYTOSOL. no name ACETOACETATE--COA-LIGASE-RXN, encoded by PENSP13T00000009570.
Subsystem: Butanoate metabolism

- 3-phospho-D-glycerate + NAD+ → 3-phospho-hydroxypyruvate + NADH + H+ in the CCO-CYTOSOL. no name ENZRXN66-448, encoded by PENSP13T00000006032.
- L-glutamate + 3-phospho-hydroxypyruvate → 2-oxoglutarate + 3-phospho-L-serine in the CCO-CYTOSOL. no name ENZRXN66-1443, encoded by PENSP13T00000003374.
Subsystem: L-cysteine biosynthesis IX (Trichomonas vaginalis)

- NADP+ + (2E,6E)-farnesol ⇌ NADPH + (2E,6E)-farnesal + H+ in the CCO-CYTOSOL. no name ENZRXN-18085, encoded by PENSP13T00000010388.
- (2E,6E)-farnesal + H2O + NAD+ → 2 H+ + (2E,6E)-farnesoate + NADH in the CCO-CYTOSOL. no name ENZRXN-18278, encoded by PENSP13T00000002069.
Subsystem: juvenile hormone III biosynthesis I

- ammonium + ATP + L-aspartate → L-asparagine + AMP + H+ + diphosphate in the CCO-CYTOSOL. no name ENZRXN0-6318, encoded by PENSP13T00000002880.
Subsystem: L-asparagine biosynthesis II

- arachidonate + oxygen → (8S)-HPETE in the CCO-CYTOSOL. no name ARACHIDONATE-8-LIPOXYGENASE-RXN, encoded by PENSP13T00000001394.
Subsystem: Arachidonic acid metabolism

- L-cystathionine + H2O → L-cysteine + 2-oxobutanoate + ammonium in the CCO-CYTOSOL. no name ENZRXN-22423, encoded by PENSP13T00000001992.
Subsystem: superpathway of L-cysteine biosynthesis (fungi)

- H2O + D-lysine + oxygen → ammonium + hydrogen peroxide + 2-keto-6-aminocaproate in the CCO-CYTOSOL. no name ENZRXN-20975, encoded by PENSP13T00000000728.
- oxygen + L-pipecolate → hydrogen peroxide + H+ + (S)-2,3,4,5-tetrahydropiperidine-2-carboxylate in the CCO-CYTOSOL. no name ENZRXN-12989, encoded by PENSP13T00000002754.
Subsystem: L-lysine degradation V

- NADPH + 12,13-epoxytrichothec-9-ene + H+ + oxygen → H2O + trichodermol + NADP+ in the CCO-CYTOSOL. no name ENZRXN-24251, encoded by PENSP13T00000008476.
Subsystem: harzianum A and trichodermin biosynthesis

- cytidine + H2O → cytosine + D-ribofuranose in the CCO-CYTOSOL. no name ENZRXN0-7412, encoded by PENSP13T00000008682 or PENSP13T00000009037.
Subsystem: pyrimidine ribonucleosides salvage III

- oxygen + tetracycline + H+ + NADPH → 11a-hydroxytetracycline + NADP+ + H2O in the CCO-CYTOSOL. no name ENZRXN-25017, encoded by PENSP13T00000001543.
Subsystem: tetracycline resistance

- oxygen + caffealdehyde → H+ + (2E,4Z,5E)-2-hydroxy-7-oxo-(2-oxoethylidene)hepta-2,5-dienoate in the CCO-CYTOSOL. no name ENZRXN-23987, encoded by PENSP13T00000008944.
- oxygen + caffealdehyde → (2E,4Z,6E)-5-formyl-2-hydroxy-8-oxoocta-2,4,6-trienoate + H+ in the CCO-CYTOSOL. no name ENZRXN-23988, encoded by PENSP13T00000008944.
Subsystem: arabidopyrone biosynthesis

- an oxidized electron acceptor + oxygen + (S)-scoulerine + H+ → dehydroscoulerine + a reduced electron acceptor + hydrogen peroxide in the CCO-CYTOSOL. reticuline oxidase, encoded by PENSP13T00000006145.
Subsystem: dehydroscoulerine biosynthesis

- 2-oxoglutarate + oxygen + kanamycin B → succinate + 2'-dehydrokanamycin A + ammonium + CO2 in the CCO-CYTOSOL. no name ENZRXN-21628, encoded by PENSP13T00000000166.
Subsystem: kanamycin biosynthesis

- UDP-alpha-D-glucose + an alpha-D-glucosyl-[glycogenin] → UDP + (1,4-alpha-D-glucosyl)n-glucosyl glucogenin + H+ in the CCO-CYTOSOL. no name ENZRXN-12155, encoded by PENSP13T00000004622.
- UDP-alpha-D-glucose + a → an alpha-D-glucosyl-[glycogenin] + H+ + UDP in the CCO-OUT. no name ENZRXN-12145, encoded by PENSP13T00000004622.
Subsystem: glycogen biosynthesis II (from UDP-D-Glucose)

- uroporphyrinogen-III + 4 H+ → coproporphyrinogen III + 4 CO2 in the CCO-CYTOSOL. no name ENZRXN-12205, no gene assigned.
Subsystem: heme b biosynthesis II (anaerobic)

- 3,15-acetyldeoxynivalenol + H2O → 15-acetyldeoxynivalenol + acetate + H+ in the CCO-CYTOSOL. 3,15-acetyldeoxynivalenol 3-esterase, encoded by PENSP13T00000005798 or PENSP13T00000008627.
- 3,15-acetyldeoxynivalenol + H2O → acetate + H+ + 3-acetyldeoxynivalenol in the CCO-CYTOSOL. 3,15-acetyldeoxynivalenol 15-esterase, encoded by PENSP13T00000005798.
Subsystem: deoxynivalenol biosynthesis

- H+ + glyoxylate + NADPH → glycolate + NADP+ in the CCO-CYTOSOL. no name ENZRXN0-284, encoded by PENSP13T00000002047.
- L-tartrate + NAD+ ⇌ 2-hydroxy-3-oxosuccinate + H+ + NADH in the CCO-CYTOSOL. no name ENZRXN-13783, encoded by PENSP13T00000007067 or PENSP13T00000007329 or PENSP13T00000008809.
Subsystem: Glyoxylate and dicarboxylate metabolism

- L-2-aminodecanoate + H+ + oxygen + NADPH → L-2-amino-8-hydroxydecanoate + H2O + NADP+ in the CCO-CYTOSOL. 2-aminodecanoate 8-hydroxylase, encoded by PENSP13T00000007946.
- a holo-[acyl-carrier protein] + L-pipecolate + ATP → AMP + diphosphate + a D-pipecolyl-[acp] in the CCO-CYTOSOL. no name ENZRXN-23871, encoded by PENSP13T00000002640.
Subsystem: apicidin biosynthesis

- H2O + 1D-myo-inositol 2-monophosphate → myo-inositol + phosphate in the CCO-CYTOSOL. no name ENZRXN-11206, encoded by PENSP13T00000001869 or PENSP13T00000004282.
- 1D-myo-inositol 1-monophosphate + H2O → phosphate + myo-inositol in the CCO-CYTOSOL. no name ENZRXN-17074, encoded by PENSP13T00000001869.
Subsystem: phytate degradation I

- 2 NADH + 2 oxygen + chromopyrrolate + 4 H+ → 3 H2O + 2 CO2 + 2 NAD+ + K-252c in the CCO-CYTOSOL. no name ENZRXN-16976, encoded by PENSP13T00000004742 or PENSP13T00000007214.
Subsystem: K-252 biosynthesis

- NAD(P)+ + (S)-2-amino-6-oxohexanoate + H2O → NAD(P)H + 2 H+ + L-2-aminoadipate in the CCO-CYTOSOL. no name ENZRXN66-6201, encoded by PENSP13T00000002896.
Subsystem: L-lysine degradation XI (mammalian)

- aminocarboxymuconate semialdehyde + H+ → CO2 + (2Z,4E)-2-amino-6-oxohexa-2,4-dienoate in the CCO-CYTOSOL. no name ENZRXN-16791, encoded by PENSP13T00000005651.
- 2-nitrobenzoate + 2 H+ + 2 NADPH → H2O + 2 NADP+ + 2-hydroxylaminobenzoate in the CCO-CYTOSOL. no name ENZRXN-14212, encoded by PENSP13T00000007286.
Subsystem: 2-nitrobenzoate degradation I

- a tetrahydrofolate + a [glycine-cleavage complex H protein] N6-aminomethyldihydrolipoyl-L-lysine ⇌ ammonium + a 5,10-methylene-tetrahydrofolate + a [glycine-cleavage complex H protein] N6-dihydrolipoyl-L-lysine in the CCO-CYTOSOL. no name ENZRXN-13782, encoded by PENSP13T00000006552.
Subsystem: glycine biosynthesis II

- D-threo-isocitrate → succinate + glyoxylate in the CCO-CYTOSOL. no name ISOCITLYASE-ENZRXN, encoded by PENSP13T00000006188.
Subsystem: TCA cycle IV (2-oxoglutarate decarboxylase)

- UTP + H+ + N-acetyl-alpha-D-galactosamine 1-phosphate ⇌ diphosphate + UDP-N-acetyl-alpha-D-galactosamine in the CCO-CYTOSOL. no name RXN-13760, encoded by PENSP13T00000006934.
Subsystem: UDP-N-acetyl-D-galactosamine biosynthesis III

- thymidine + phosphate ⇌ thymine + 2-deoxy-alpha-D-ribose 1-phosphate in the CCO-CYTOSOL. no name THYM-PHOSPH-ENZRXN, encoded by PENSP13T00000002335.
- H+ + H2O + 2'-deoxycytidine → ammonium + 2'-deoxyuridine in the CCO-CYTOSOL. no name ENZRXN66-337, encoded by PENSP13T00000003507.
Subsystem: pyrimidine deoxyribonucleosides degradation

- H2O + hydrogen cyanide → formamide in the CCO-CYTOSOL. no name ENZRXN-21048, encoded by PENSP13T00000003781.
- H2O + formamide → formate + ammonium in the CCO-CYTOSOL. no name ENZRXN-21049, encoded by PENSP13T00000003741.
Subsystem: cyanide detoxification II

- ATP + L-glutamate → gamma-L-glutamyl 5-phosphate + ADP in the CCO-CYTOSOL. no name ENZRXN-7941, encoded by PENSP13T00000006888.
- NADPH + gamma-L-glutamyl 5-phosphate + H+ → L-glutamate-5-semialdehyde + NADP+ + phosphate in the CCO-CYTOSOL. no name GLUTSEMIALDEHYDROG-ENZRXN, encoded by PENSP13T00000008259.
Subsystem: L-ornithine biosynthesis II

- H2O + choloyl-CoA → cholate + H+ + coenzyme A in the CCO-CYTOSOL. no name _3.1.2.27-RXN, encoded by PENSP13T00000005300.
Subsystem: Primary bile acid biosynthesis

- an L-1-phosphatidyl-sn-glycerol + a CDP-diacylglycerol → H+ + CMP + a cardiolipin in the CCO-CYTOSOL. no name ENZRXN-22856, encoded by PENSP13T00000004343.
Subsystem: cardiolipin biosynthesis II

- H+ + ammonium + 2-oxoglutarate + NADPH → NADP+ + H2O + L-glutamate in the CCO-CYTOSOL. no name ENZRXN-14335, encoded by PENSP13T00000009832.
Subsystem: L-glutamate biosynthesis III

- propanoyl-CoA + ATP + hydrogencarbonate ⇌ (S)-methylmalonyl-CoA + H+ + phosphate + ADP in the CCO-CYTOSOL. no name ENZRXN-14490, encoded by (PENSP13T00000010271) and (PENSP13T00000006784).
Subsystem: propanoyl CoA degradation I

- 5-amino-1-(5-phospho-beta-D-ribosyl)imidazole + CO2 → 2 H+ + 5-amino-1-(5-phospho-D-ribosyl)imidazole-4-carboxylate in the CCO-CYTOSOL. no name ENZRXN66-155, encoded by PENSP13T00000000865.
Subsystem: inosine-5'-phosphate biosynthesis II

- luteolin 7-O-beta-D-glucuronide + H2O → luteolin + H+ + beta-D-glucuronate in the CCO-CYTOSOL. luteolin monoglucuronide beta-glucuronidase, encoded by PENSP13T00000008032.
- luteolin 7-O-[beta-D-glucosyluronate-(1,2)-beta-D-glucosiduronate]-4'-O-beta-D-glucosiduronate + H2O → beta-D-glucuronate + luteolin 7-O-beta-D-diglucuronide in the CCO-CYTOSOL. luteolin triglucoronide beta-glucuronidase, encoded by PENSP13T00000008032.
Subsystem: luteolin triglucuronide degradation

- H2O + alpha,alpha-trehalose 6-phosphate → phosphate + alpha,alpha-trehalose in the CCO-CYTOSOL. no name ENZRXN-889, encoded by PENSP13T00000002068.
Subsystem: glycogen biosynthesis III (from alpha-maltose 1-phosphate)

- an adenosine37 in tRNA + dimethylallyl diphosphate → N6-dimethylallyladenosine37 in tRNA + diphosphate in the CCO-CYTOSOL. no name ENZRXN-6243, encoded by PENSP13T00000004368.
Subsystem: cis-zeatin biosynthesis

- L-carnitine + palmitoyl-CoA → coenzyme A + L-palmitoylcarnitine in the CCO-CYTOSOL. no name ENZRXN66-386, encoded by PENSP13T00000002503 or PENSP13T00000004744.
- L-carnitine [CCO-MIT-LUM] + an O-acyl-L-carnitine [CCO-MIT-IMEM] → L-carnitine [CCO-MIT-IMEM] + an O-acyl-L-carnitine [CCO-MIT-LUM]. Transport of L-carnitine and O-acyl-L-carnitine, encoded by PENSP13T00000002730.
Subsystem: mitochondrial L-carnitine shuttle

- an octanoyl-[acp] + a [lipoyl-carrier protein]-L-lysine → a [lipoyl-carrier protein] N6-octanoyl-L-lysine + H+ + a holo-[acyl-carrier protein] in the CCO-CYTOSOL. no name ENZRXN3O-10771, encoded by PENSP13T00000008465.
Subsystem: lipoate biosynthesis and incorporation I

- NADH + (4-hydroxyphenyl)acetaldehyde + H+ → NAD+ + 4-tyrosol in the CCO-CYTOSOL. no name ENZRXN-21754, encoded by PENSP13T00000005609.
Subsystem: salidroside biosynthesis

- L-carnitine + NAD+ → NADH + 3-dehydrocarnitine + H+ in the CCO-CYTOSOL. no name ENZRXN-8881, encoded by PENSP13T00000009134.
Subsystem: L-carnitine degradation II

- N6-(Delta2-isopentenyl)-adenosine 5'-monophosphate + H2O → D-ribofuranose 5-phosphate + N6-dimethylallyladenine in the CCO-CYTOSOL. no name ENZRXN-17828, encoded by PENSP13T00000004179.
- trans-zeatin riboside monophosphate + H2O → trans-zeatin + D-ribofuranose 5-phosphate in the CCO-CYTOSOL. no name ENZRXN-17829, encoded by PENSP13T00000004179.
Subsystem: trans-zeatin biosynthesis

- pyruvate + H+ → acetaldehyde + CO2 in the CCO-CYTOSOL. no name ENZRXN-9361, encoded by PENSP13T00000005720.
Subsystem: pyruvate fermentation to ethanol II

- a reduced electron acceptor + MoO2-molybdopterin cofactor + L-cysteine → H2O + thio-molybdenum cofactor + an oxidized electron acceptor + L-alanine in the CCO-CYTOSOL. no name ENZRXN-13285, encoded by PENSP13T00000005766.
Subsystem: thio-molybdenum cofactor biosynthesis

- S-adenosyl-L-methionine + (R)-noradrenaline → H+ + S-adenosyl-L-homocysteine + normetanephrine in the CCO-CYTOSOL. no name ENZRXN-16966, encoded by PENSP13T00000001642 or PENSP13T00000001679 or PENSP13T00000003655 or PENSP13T00000009277.
- 3-methoxy-4-hydroxyphenylglycolaldehyde + NAD+ + H2O → vanillyl mandelate + NADH + 2 H+ in the CCO-CYTOSOL. no name ENZRXN66-5925, encoded by PENSP13T00000002069.
Subsystem: noradrenaline and adrenaline degradation

- 2 glutathione + L-dehydro-ascorbate → glutathione disulfide + L-ascorbate + H+ in the CCO-CYTOSOL. no name ENZRXN-17186, encoded by PENSP13T00000003193.
- hydrogen peroxide + 2 L-ascorbate + 2 H+ → 2 H2O + 2 monodehydroascorbate radical in the CCO-CYTOSOL. ascorbic acid peroxidase, encoded by PENSP13T00000005963.
Subsystem: ascorbate glutathione cycle

- pyruvate + ATP + hydrogencarbonate → ADP + oxaloacetate + H+ + phosphate in the CCO-CYTOSOL. no name ENZRXN-14527, encoded by PENSP13T00000009995.
Subsystem: incomplete reductive TCA cycle

- NAD(P)H + nitroglycerin → NAD(P)+ + 1,3-dinitroglycerol + nitrite in the CCO-CYTOSOL. no name ENZRXN-3323, encoded by PENSP13T00000008251.
- nitroglycerin + NAD(P)H → 1,2-dinitroglycerol + NAD(P)+ + nitrite in the CCO-CYTOSOL. no name ENZRXN-22462, encoded by PENSP13T00000008251.
Subsystem: nitroglycerin degradation

- NAD+ + (2S)-3-sulfolactate → H+ + 3-sulfopyruvate + NADH in the CCO-CYTOSOL. no name ENZRXN-18177, encoded by PENSP13T00000000925.
Subsystem: sulfolactate degradation I

- L-glutamate + ammonium + ATP → phosphate + L-glutamine + H+ + ADP in the CCO-CYTOSOL. type I glutamate--ammonia ligase, encoded by PENSP13T00000000863 or PENSP13T00000010441.
- NADPH + H+ + 2-oxoglutarate + L-glutamine → NADP+ + 2 L-glutamate in the CCO-CYTOSOL. no name GLUTAMATESYN-ENZRXN, encoded by PENSP13T00000008048.
Subsystem: ammonia assimilation cycle III

- NADPH + anhydrotetracycline + oxygen + H+ → H2O + NADP+ + 12-dehydrotetracycline in the CCO-CYTOSOL. no name ENZRXN-25033, encoded by PENSP13T00000007125.
- 12-dehydrotetracycline + NADPH + oxygen + H+ → H2O + NADP+ + 5a,11a-dehydrooxytetracycline in the CCO-CYTOSOL. no name ENZRXN-25036, encoded by PENSP13T00000007125.
Subsystem: superpathway of tetracycline and oxytetracycline biosynthesis

- trans-3-hydroxy-L-proline → H2O + 1-pyrroline-2-carboxylate + H+ in the CCO-CYTOSOL. no name ENZRXN-22880, encoded by PENSP13T00000003874.
Subsystem: trans-3-hydroxy-L-proline degradation

- 4-coumarate + coenzyme A + ATP → AMP + 4-coumaroyl-CoA + diphosphate in the CCO-CYTOSOL. no name ENZRXN-2044, encoded by PENSP13T00000000034 or PENSP13T00000000052 or PENSP13T00000003288 or PENSP13T00000009511 or PENSP13T00000009824.
- 4-coumarate + H+ ⇌ 4-vinylphenol + CO2 in the CCO-CYTOSOL. no name ENZRXN-23592, encoded by PENSP13T00000000653 or PENSP13T00000007000.
Subsystem: Phenylpropanoid biosynthesis

- ATP + oxaloacetate → CO2 + phosphoenolpyruvate + ADP in the CCO-CYTOSOL. no name ENZRXN-18931, encoded by PENSP13T00000008915.
- (S)-malate + NADP+ → pyruvate + CO2 + NADPH in the CCO-CYTOSOL. no name MALIC-NADP-ENZRXN, encoded by PENSP13T00000003954.
Subsystem: gluconeogenesis I

- pyruvate + coenzyme A + NADP+ → acetyl-CoA + CO2 + NADPH in the CCO-CYTOSOL. no name ENZRXN-19893, encoded by PENSP13T00000007195.
Subsystem: acetyl-CoA biosynthesis II (NADP-dependent pyruvate dehydrogenase)

- 2 NADPH + S-adenosyl-L-methionine + a holo-2-methylbutanoate polyketide synthase + 2 malonyl-CoA + 3 H+ → (S)-2-methylbutanoyl-[2-methylbutanoate polyketide synthase] + 2 CO2 + S-adenosyl-L-homocysteine + H2O + 2 coenzyme A + 2 NADP+ in the CCO-CYTOSOL. no name ENZRXN-22984, encoded by PENSP13T00000003296 or PENSP13T00000006606 or PENSP13T00000008802.
- monacolin J acid + (S)-2-methylbutanoyl-[2-methylbutanoate polyketide synthase] → a holo-2-methylbutanoate polyketide synthase + lovastatin acid in the CCO-CYTOSOL. no name ENZRXN-22979, encoded by PENSP13T00000007179.
Subsystem: lovastatin biosynthesis

- NAD+ + xylitol → D-xylulose + NADH + H+ in the CCO-CYTOSOL. no name ENZRXN-14041, encoded by PENSP13T00000009757.
Subsystem: xylitol degradation

- H+ + H2O + cytosine → uracil + ammonium in the CCO-CYTOSOL. no name ENZRXN-11345, encoded by PENSP13T00000002050.
Subsystem: pyrimidine nucleobases salvage II

- H2O + agmatine → ammonium + N-carbamoylputrescine in the CCO-CYTOSOL. no name ENZRXN-20345, encoded by PENSP13T00000002922 or PENSP13T00000006008.
Subsystem: L-arginine degradation IV (arginine decarboxylase/agmatine deiminase pathway)

- 4-guanidinobutanoate + H2O → urea + 4-aminobutanoate in the CCO-CYTOSOL. no name ENZRXN-22919, encoded by PENSP13T00000000622 or PENSP13T00000009483.
Subsystem: L-arginine degradation VIII (arginine oxidase pathway)

- trans-4-hydroxy-L-proline ⇌ cis-4-hydroxy-D-proline in the CCO-CYTOSOL. no name ENZRXN-18106, encoded by PENSP13T00000000574 or PENSP13T00000002687 or PENSP13T00000003352.
Subsystem: trans-4-hydroxy-L-proline degradation II

- H2O + a (1-5)-alpha-L-arabinan oligosaccharide → alpha-L-arabinofuranose in the CCO-CYTOSOL. no name ENZRXN-19680, encoded by PENSP13T00000004871 or PENSP13T00000009595.
Subsystem: Amino sugar and nucleotide sugar metabolism

- H2O + L-glutamine → L-glutamate + ammonium in the CCO-CYTOSOL. no name ENZRXN0-2802, encoded by PENSP13T00000003865.
- L-proline [CCO-CYTOSOL] + an electron-transfer quinone [CCO-PM-BAC-NEG] → H+ [CCO-CYTOSOL] + an electron-transfer quinol [CCO-PM-BAC-NEG] + (S)-1-pyrroline-5-carboxylate [CCO-CYTOSOL]. no name ENZRXN-10941, encoded by PENSP13T00000003082 or PENSP13T00000006742.
Subsystem: L-citrulline biosynthesis

- H2O + NAD+ + 2-hydroxy-5-carboxymethylmuconate semialdehyde → 5-carboxymethyl-2-hydroxymuconate + NADH + 2 H+ in the CCO-CYTOSOL. no name ENZRXN-3004, encoded by PENSP13T00000001109.
- NADP+ + succinate semialdehyde + H2O → NADPH + succinate + 2 H+ in the CCO-CYTOSOL. no name ENZRXN-12468, encoded by PENSP13T00000000219.
Subsystem: 4-hydroxyphenylacetate degradation

- 3-cis-dodecenoyl-CoA ⇌ trans-dodec-2-enoyl-CoA in the CCO-CYTOSOL. no name ENZRXN-21826, encoded by PENSP13T00000003285.
Subsystem: oleate beta-oxidation (isomerase-dependent, yeast)

- succinyl-CoA + acetoacetate → acetoacetyl-CoA + succinate in the CCO-CYTOSOL. no name ENZRXNI-1601, encoded by (PENSP13T00000007583 or PENSP13T00000000212) and (PENSP13T00000001615 or PENSP13T00000000212 or PENSP13T00000007583).
Subsystem: ketolysis

- oxygen + H+ + 1-deoxy-11-oxopentalenate + NADPH → H2O + pentalenolactone D + NADP+ in the CCO-CYTOSOL. no name ENZRXN-19594, encoded by PENSP13T00000000352.
Subsystem: pentalenolactone biosynthesis

- L-serine + L-homocysteine → L-cystathionine + H2O in the CCO-CYTOSOL. no name ENZRXN66-2502, encoded by PENSP13T00000004013 or PENSP13T00000006143.
- L-cystathionine → H+ + (2Z)-2-aminobut-2-enoate + L-cysteine in the CCO-CYTOSOL. no name ENZRXN-8804, encoded by PENSP13T00000008380.
Subsystem: L-cysteine biosynthesis III (from L-homocysteine)

- acetyl-CoA + D-glucosamine 6-phosphate → coenzyme A + H+ + N-acetyl-D-glucosamine 6-phosphate in the CCO-CYTOSOL. no name ENZRXNQT-9496, encoded by PENSP13T00000006840.
- N-acetyl-D-glucosamine 6-phosphate ⇌ N-acetyl-alpha-D-glucosamine 1-phosphate in the CCO-CYTOSOL. no name ENZRXN-14036, encoded by PENSP13T00000007995.
Subsystem: UDP-N-acetyl-D-galactosamine biosynthesis II

- (3R)-3-hydroxy-2-oxo-4 phosphonooxybutanoate + L-glutamate → 2-oxoglutarate + 4-phospho-hydroxy-L-threonine in the CCO-CYTOSOL. no name ENZRXN66-18859, encoded by PENSP13T00000003374.
Subsystem: superpathway of pyridoxal 5'-phosphate biosynthesis and salvage

- glycolate + oxygen → hydrogen peroxide + glyoxylate in the CCO-CYTOSOL. no name ENZRXNQT-9513, encoded by PENSP13T00000001737 or PENSP13T00000003930 or PENSP13T00000009614.
- oxygen + D-ribulose-1,5-bisphosphate → 2-phosphoglycolate + 3-phospho-D-glycerate + 2 H+ in the CCO-CYTOSOL. D-ribulose-1,5-bisphosphate cleaving dioxygenase, no gene assigned.
Subsystem: photorespiration

- D-galactonate → H2O + 2-dehydro-3-deoxy-D-galactonate in the CCO-CYTOSOL. no name GALACTONDEHYDRAT-ENZRXN, encoded by PENSP13T00000002929 or PENSP13T00000009616.
Subsystem: D-galactonate degradation

- acetyl-CoA + an N-terminal-L-methionyl-L-asparginyl-[protein] → an N-terminal-Nalpha-acetyl-L-methionyl-L-asparginyl-[protein] + coenzyme A + H+ in the CCO-CYTOSOL. no name ENZRXN-24930, encoded by (PENSP13T00000008063) and (PENSP13T00000010008).
- acetyl-CoA + an N-terminal-L-methionyl-L-glutaminyl-[protein] → an N-terminal Nalpha-acetyl-L-methionyl-L-glutaminyl-[protein] + coenzyme A + H+ in the CCO-CYTOSOL. no name ENZRXN-24931, encoded by (PENSP13T00000008063) and (PENSP13T00000010008).
Subsystem: Arg/N-end rule pathway (eukaryotic)

- H+ + resorcinol + NADH + oxygen → H2O + hydroxyquinol + NAD+ in the CCO-CYTOSOL. no name ENZRXN-24701, encoded by PENSP13T00000006899.
Subsystem: gamma-resorcylate degradation II

- ATP + fumiquinazoline F-indoline-2',3'-diol + L-alanine → diphosphate + H2O + H+ + AMP + fumiquinazoline A in the CCO-CYTOSOL. no name ENZRXN-23060, encoded by PENSP13T00000005866.
- fumiquinazoline A + oxygen → hydrogen peroxide + fumiquinazoline C in the CCO-CYTOSOL. fumiquinazoline A oxidase, encoded by PENSP13T00000007475.
Subsystem: fumiquinazoline D biosynthesis

- L-proline → D-proline in the CCO-CYTOSOL. no name ENZRXN-901, encoded by PENSP13T00000002687.
Subsystem: L-arginine degradation (Stickland reaction)

- phosphate + maltotetraose → alpha-D-glucopyranose 1-phosphate + maltotriose in the CCO-CYTOSOL. no name MALDEXPHOSPHORYL-ENZRXN, encoded by PENSP13T00000003822.
Subsystem: glycogen degradation I

- NAD+ + L-quinate → 3-dehydroquinate + H+ + NADH in the CCO-CYTOSOL. no name ENZRXN-17380, encoded by PENSP13T00000005890.
Subsystem: quinate degradation II

- NADPH + oxygen + 1,8-cineole + H+ → NADP+ + 2-exo-hydroxy-1,8-cineole + H2O in the CCO-CYTOSOL. no name ENZRXN-20086, encoded by PENSP13T00000002098.
Subsystem: 1,8-cineole degradation

- NADPH + curcumin + H+ → NADP+ + dihydrocurcumin in the CCO-CYTOSOL. no name ENZRXN0-7454, encoded by PENSP13T00000000585 or PENSP13T00000002405 or PENSP13T00000003548.
- NADPH + H+ + dihydrocurcumin → NADP+ + tetrahydrocurcumin in the CCO-CYTOSOL. no name ENZRXN0-7455, encoded by PENSP13T00000000585 or PENSP13T00000002405 or PENSP13T00000003548.
Subsystem: curcumin degradation

- H+ + clavaldehyde + NADPH → NADP+ + clavulanate in the CCO-CYTOSOL. no name ENZRXN-14365, encoded by PENSP13T00000010388.
Subsystem: clavulanate biosynthesis

- 5-methylsalicylate + NADH + oxygen + 2 H+ → CO2 + H2O + NAD+ + 4-methylcatechol in the CCO-CYTOSOL. 5-methylsalicylate hydroxylase, encoded by PENSP13T00000008455.
- NADH + oxygen + 2 H+ + 4-methylsalicylate → 4-methylcatechol + CO2 + H2O + NAD+ in the CCO-CYTOSOL. 4-methylsalicylate hydroxylase, encoded by PENSP13T00000008455.
Subsystem: methylsalicylate degradation

- (2-aminoethyl)phosphonate + oxygen + 2-oxoglutarate → (2-amino-1-hydroxyethyl)phosphonate + CO2 + succinate in the CCO-CYTOSOL. no name ENZRXN-22531, encoded by PENSP13T00000003522.
- oxygen + (2-amino-1-hydroxyethyl)phosphonate → glycine + phosphate + 2 H+ in the CCO-CYTOSOL. no name ENZRXN-22532, encoded by PENSP13T00000005433.
Subsystem: 2-aminoethylphosphonate degradation III

- lauroyl-CoA + H2O → H+ + laurate + coenzyme A in the CCO-CYTOSOL. no name ENZRXN-15171, encoded by PENSP13T00000005246.
Subsystem: sporopollenin precursors biosynthesis

- H2O + (20S)-ginsenoside Rg3 → D-glucopyranose + (20S)-ginsenoside Rh2 in the CCO-CYTOSOL. no name ENZRXN-21946, encoded by PENSP13T00000004500.
Subsystem: ginsenoside degradation III

- L-cysteine + ATP + L-glutamate → gamma-L-glutamyl-L-cysteine + ADP + phosphate + H+ in the CCO-CYTOSOL. no name ENZRXN-10161, encoded by PENSP13T00000006265.
- gamma-L-glutamyl-L-cysteine + glycine + ATP → glutathione + ADP + phosphate + H+ in the CCO-CYTOSOL. no name ENZRXN-10142, encoded by PENSP13T00000007049.
Subsystem: glutathione biosynthesis

- H2O + dCTP → dCMP + diphosphate + H+ in the CCO-CYTOSOL. no name ENZRXN0-6213, encoded by PENSP13T00000010450.
Subsystem: pyrimidine deoxyribonucleotides dephosphorylation

- H2O + 2-trans-6-trans-tridecadienoyl-CoA → (3R)-hydroxy, 6-trans-tridecenoyl-CoA in the CCO-CYTOSOL. enoyl-CoA hydratase, encoded by PENSP13T00000003485.
- H+ + 2-trans, 4-trans-undecadienoyl-CoA + NADPH → 3-trans-undecenoyl-CoA + NADP+ in the CCO-CYTOSOL. no name ENZRXN-22019, encoded by PENSP13T00000003201.
Subsystem: 10-trans-heptadecenoyl-CoA degradation (reductase-dependent, yeast)

- NADPH + H+ + an oxidized thioredoxin → NADP+ + a reduced thioredoxin in the CCO-CYTOSOL. no name ENZRXN-17184, encoded by PENSP13T00000002982.
Subsystem: thioredoxin pathway

- acetyl-CoA + H2O + glyoxylate → (S)-malate + H+ + coenzyme A in the CCO-CYTOSOL. no name MALATESYN-ENZRXN, encoded by PENSP13T00000004603.
- NADH + H+ + tartronate semialdehyde → NAD+ + D-glycerate in the CCO-CYTOSOL. no name ENZRXN0-6425, encoded by PENSP13T00000004692 or PENSP13T00000008297.
Subsystem: superpathway of glycol metabolism and degradation

- H+ + C34-phenolphthiodiolenone A + NADPH → NADP+ + C34-phenolphthiodiolone A in the CCO-CYTOSOL. no name ENZRXN-24387, encoded by PENSP13T00000008081.
Subsystem: phenolphthiocerol biosynthesis

- H2O + NAD+ + phenylacetaldehyde → 2 H+ + NADH + phenylacetate in the CCO-CYTOSOL. no name ENZRXN-17924, encoded by PENSP13T00000000379.
Subsystem: phenylethylamine degradation I

- NADPH + H+ + 13-desoxypaxilline + oxygen → paspalicine + 2 H2O + NADP+ in the CCO-CYTOSOL. no name ENZRXN-23007, encoded by PENSP13T00000007552.
- NADPH + oxygen + paspalicine + H+ → H2O + paspalinine + NADP+ in the CCO-CYTOSOL. no name ENZRXN-23008, encoded by PENSP13T00000007552.
Subsystem: aflatrem biosynthesis

- ATP + inosine → ADP + IMP + H+ in the CCO-CYTOSOL. no name INOSINEKIN-ENZRXN, encoded by PENSP13T00000004675.
Subsystem: adenine and adenosine salvage V

- a 1-(1-alkenyl)-sn-glycero-3-phosphocholine + H2O → H+ + a 1-O-(alk-1-enyl)-sn-3-phosphoglycerol + choline in the CCO-CYTOSOL. no name ENZRXN-24845, encoded by PENSP13T00000006498.
- H2O + a 1-O-(alk-1-enyl)-sn-glycero-3-phosphoethanolamine → ethanolamine + H+ + a 1-O-(alk-1-enyl)-sn-3-phosphoglycerol in the CCO-CYTOSOL. no name ENZRXN-24844, encoded by PENSP13T00000006498.
Subsystem: plasmalogen degradation

- NADPH + oxygen + resorcinol + H+ → NADP+ + hydroxyquinol + H2O in the CCO-CYTOSOL. no name ENZRXN-24704, encoded by PENSP13T00000006899.
- oxygen + hydroxyquinol → 2 H+ + 2-maleylacetate in the CCO-CYTOSOL. 4-hydroxycatechol 1,2-dioxygenase, encoded by PENSP13T00000001861.
Subsystem: resorcinol degradation

- ATP + 1-[(1S,2R,4aS,6R,8aR)-1,6-dimethyl-2-[(1E)-prop-1-en-1-yl)]-1,2,4a,5,6,7,8,8a-octahydronaphthalen-1-yl]butane-1,3-dioyl-[acp] + L-serine → trichosetin + AMP + a holo-[acyl-carrier protein] + H+ + diphosphate in the CCO-CYTOSOL. equisitin synthetase, encoded by PENSP13T00000009019.
Subsystem: equisetin biosynthesis

- glycerol + NADP+ ⇌ D-glyceraldehyde + NADPH + H+ in the CCO-CYTOSOL. no name ENZRXN-22131, encoded by PENSP13T00000002119.
- NADP+ + glycerol ⇌ NADPH + H+ + dihydroxyacetone in the CCO-CYTOSOL. no name GLYCEROL-2-DEHYDROGENASE-NADP+-RXN, encoded by PENSP13T00000006744.
Subsystem: Glycerolipid metabolism

- 5-dehydro-4-deoxy-D-glucarate → pyruvate + tartronate semialdehyde in the CCO-CYTOSOL. no name KDGALDOL-ENZRXN, encoded by PENSP13T00000000155 or PENSP13T00000002746.
Subsystem: D-galactarate degradation I